Organism: Mus musculus (translated from human by orthology)
Evidence: text mining, prediction, high-throughput screens or automatic expansion of pathway diagrams; not curated as such by hand

Text-mined or predicted regulation:
Tp53 (Cellular tumor antigen p53) regulates transcription of [this gene product] [PAZAR, DoRothEA confidence D; PMID 21394211]
Transcription factors without a cited paper, each regulates transcription of [this gene product]: Egr1, Znf263 [PAZAR, DoRothEA confidence D]; Mbd3, Prdm14, Zbtb7a [ReMap, DoRothEA confidence D]

Target: C1qtnf12
Identifier: Q8R2Z0
Protein name: Adipolin